GMP biosynthesis in Thermogemmatispora tikiterensis

Class: Purine metabolism. Proteins placed by automatic annotation (unreviewed entries).

Sub-pathway: GMP from XMP (L-Gln route)
Step 1 of 1: GMP synthase (glutamine-hydrolyzing) (EC 6.3.5.2). Genes: guaA (A4R35_15880, A0A328VGI6)
  XMP + L-glutamine + ATP + H2O = GMP + L-glutamate + AMP + diphosphate + 2 H(+) [RHEA:11680]
